Glycine, serine, alanine, and threonine metabolism in Lactobacillus herbarum TCF032 E4
Subsystem of EMBL GEMs Lactobacillus herbarum TCF032 E4, a genome-scale metabolic model of Lactobacillus herbarum TCF032 E4. It holds 3 reactions and 2 genes.
The model file names no subsystems; reactions are grouped by the subsystem or pathway that their identifiers have in BiGG, VMH, KEGG or MetaCyc, so a group may be only a fragment of its pathway.

1. HSDx, EC 1.1.1.3
   L-Homoserine + NAD+ <-> L-Aspartate 4-semialdehyde + H+ + NADH  (cytosol)
   Genes: WP_048000249.1

2. L-allo-Threonine Aldolase, EC 4.1.2.5
   L-Allo-threonine -> Acetaldehyde + Glycine  (cytosol)
   Genes: WP_048000196.1

3. Threonine aldolase, EC 4.1.2.5
   L-Threonine -> Acetaldehyde + Glycine  (cytosol)
   Genes: WP_048000196.1